Organism: Novosphingobium resinovorum SA1, genome GCF_001742225.1 (Alphaproteobacteria); 11 of 12 orthologous groups of one pathway present.

- MetL1, Aspartate kinase (COG0527; EC 2.7.2.4): BES08_RS16865 (WP_197524472.1, 414 aa), BES08_RS28560 (WP_069710067.1, 480 aa)
- Asd, Aspartate-semialdehyde dehydrogenase (COG0136; EC 1.2.1.11): BES08_RS01740 (WP_008830021.1, 341 aa), BES08_RS11225 (WP_069708323.1, 342 aa)
- DapA, 4-hydroxy-tetrahydrodipicolinate synthase (COG0329; EC 4.3.3.7): BES08_RS07970 (WP_008831276.1, 293 aa), BES08_RS15185 (WP_008830133.1, 308 aa), BES08_RS23480 (WP_036529128.1, 308 aa)
- DapB, 4-hydroxy-tetrahydrodipicolinate reductase (COG0289; EC 1.17.1.8): BES08_RS10165 (WP_008829129.1, 242 aa)
- DapD, Tetrahydrodipicolinate N-succinyltransferase (COG2171; EC 2.3.1.117): BES08_RS17095 (WP_069709028.1, 281 aa)
- AbgB, N-acetyldiaminopimelate deacetylase (COG1473; EC 3.5.1.47): BES08_RS05405 (WP_008828395.1, 441 aa), BES08_RS06455 (WP_069707888.1, 386 aa), BES08_RS14895 (WP_069708780.1, 406 aa), BES08_RS21815 (WP_036527108.1, 530 aa), BES08_RS21820 (WP_036527105.1, 530 aa), BES08_RS24990 (WP_036526504.1, 486 aa)
- DapF, Diaminopimelate epimerase (COG0253; EC 5.1.1.7): BES08_RS07450 (WP_008833276.1, 276 aa)
- LysA, Diaminopimelate decarboxylase (COG0019; EC 4.1.1.20): BES08_RS02055 (WP_069707568.1, 392 aa), BES08_RS02060 (WP_069707569.1, 402 aa), BES08_RS05145 (WP_008829430.1, 408 aa), BES08_RS07675 (WP_069708008.1, 427 aa), BES08_RS15655 (WP_069708857.1, 419 aa)
- ARO8, 2-aminoadipate aminotransferase (COG1167; EC 2.6.1.39): BES08_RS21345 (WP_036530939.1, 490 aa), BES08_RS28705 (WP_069710082.1, 462 aa)
- LysX, LysW-2-aminoadipate ligase (COG0189; EC 6.3.2.43): BES08_RS00495 (WP_231958100.1, 440 aa), BES08_RS03850 (WP_036523126.1, 323 aa)
- Saccharopine reductase, EC 1.5.1.10 (COG1748): BES08_RS02040 (WP_008828840.1, 403 aa)
Not found in this genome: Lys2b (COG3320)

Pathway or system: Lysine biosynthesis.
